Amino acid metabolism > biosynthesis > glutamate family > glutamate-derived amino acids > proline > main pathway > pyrroline-5-carboxylate reductase
Gossypium hirsutum, MapMan bin assignment (PLAZA 5.0)

Identifier: 4.1.1.1.4.1.2
Parent bin: Amino acid metabolism > biosynthesis > glutamate family > glutamate-derived amino acids > proline > main pathway

Genes assigned to this bin (2):
- Gohir.A07G024700
- Gohir.D07G028300
